# Protein homeostasis > ubiquitin-proteasome system > membrane-associated protein degradation > CDC48-NPL4-UFD1 chaperone complex > component NPL4

Organism: Physcomitrium patens
Source: MapMan bin assignment (MapMan store resource 542)

Genes assigned to this bin (1):
- pp3c4_25410v3.1

Identifier: 19.2.4.1.3
Parent bin: Protein homeostasis > ubiquitin-proteasome system > membrane-associated protein degradation > CDC48-NPL4-UFD1 chaperone complex
